Aromatic Compounds Degradation, Toluene Pathway in Streptomyces hokutonensis R1 NS 10
Subsystem of EMBL GEMs Streptomyces hokutonensis R1 NS 10, a genome-scale metabolic model of Streptomyces hokutonensis R1 NS 10. It holds 12 reactions and 5 genes.
The model file names no subsystems; reactions are grouped by the subsystem or pathway that their identifiers have in BiGG, VMH, KEGG or MetaCyc, so a group may be only a fragment of its pathway.

1. Catechol 2 3 dioxygenase (CAT23DOX), EC 1.13.11.2
   O2 + Catechol → 2-Hydroxymuconate semialdehyde  (cytosol)
   Genes: WP_019069925.1

2. 2 hydroxymuconic semi aldehyde (HMSH), EC 3.7.1.9
   H2O + 2-Hydroxymuconate semialdehyde → Formate + 2 H+ + 2-Oxopent-4-enoate  (cytosol)
   Genes: WP_019069504.1

3. Toluene monooxygenase  pWW0 (PXMO), EC 1.14.13.-
   H+ + NADH + O2 + P-methyltoluene → H2O + NAD+ + 4-methylbenzyl alcohol  (cytosol)

4. Benzyl alcohol dehydrogenase (4MBZALDH), EC 1.1.1.90
   NAD+ + 4-methylbenzyl alcohol → H+ + NADH + P-methylbenzaldehyde  (cytosol)
   Genes: WP_019068514.1

5. Benzaldehyde dehydrogenase (4MBZDH), EC 1.2.1.28, 1.2.1.3, 1.2.1.7
   H2O + NAD+ + P-methylbenzaldehyde → 2 H+ + NADH + P-toluate  (cytosol)
   Genes: WP_019068402.1

6. Benzoate 1 2 dioxygenase (PTOLDOX), EC 1.14.12.-
   H+ + NADH + O2 + P-toluate → NAD+ + Cis-1,2-Dihydroxy-4-methylcyclohexa-3,5-diene-1-carboxylate  (cytosol)

7. 1 2 dihydrodihydroxybenzoate dehydrogenase (DH4MCHCDH), EC 1.3.1.67
   NAD+ + Cis-1,2-Dihydroxy-4-methylcyclohexa-3,5-diene-1-carboxylate → CO2 + NADH + 4-Methylcatechol  (cytosol)

8. Catechol 2 3 dioxygenase (4MCAT23DOX), EC 1.13.11.2
   O2 + 4-Methylcatechol → H+ + 2-Hydroxy-5-methyl-cis,cis-muconic semialdehyde  (cytosol)
   Genes: WP_019069925.1

9. 2 hydroxymuconic semi aldehyde  p xylene (HMSH2), EC 3.7.1.9
   H2O + 2-Hydroxy-5-methyl-cis,cis-muconic semialdehyde → Formate + H+ + 2-Hydroxy-cis-hex-2,4-dienoate  (cytosol)
   Genes: WP_019069504.1

10. 2 oxopent 4 enoate hydratase p xylene (OP4ENH2), EC 4.2.1.132
   H2O + 2-Hydroxy-cis-hex-2,4-dienoate → 4-Hydroxy-2-oxohexanoic acid  (cytosol)

11. 4-hydroxy-2-oxopentanoate aldolase(p-xylene) (HOPNTAL2), EC 4.1.3.43
   4-Hydroxy-2-oxohexanoic acid → Propanal + Pyruvate  (cytosol)
   Genes: WP_019070179.1

12. Toluene monooxygenase  pWW0 (XMO), EC 1.14.13, 1.14.13.
   H+ + NADH + O2 + Toluene → H2O + NAD+ + Benzyl alcohol  (cytosol)

Genes: WP_019068514.1, WP_019068402.1, WP_019069925.1, WP_019069504.1, WP_019070179.1